# Leptospira interrogans Salinem

Carbohydrate-active enzymes of this genome, by CAZy family (locus or protein name [GenBank protein]).
Taxonomy ID: 173
Lineage: cellular organisms; Bacteria; Pseudomonadati; Spirochaetota; Leptospiria; Leptospirales; Leptospiraceae; Leptospira
Glycoside Hydrolases (GH) in 14 proteins; GlycosylTransferases (GT) in 49 proteins; Carbohydrate Esterases (CE) in 1 proteins; Carbohydrate-Binding Modules (CBM) in 6 proteins

GH3 (1): LIPYR_10710 [XMX70678.1]
GH5 (1): LIPYR_18305 [XMX72162.1]
GH13 (1): LIPYR_06425 [XMX69847.1]
GH18 (2): LIPYR_15065 [XMX71527.1]; LIPYR_09200 [XMX70389.1]
GH23 (2): LIPYR_13995 [XMX71316.1]; LIPYR_18610 [XMX72221.1]
GH25 (1): LIPYR_12320 [XMX70996.1]
GH31 (1): LIPYR_12100 [XMX70953.1]
GH36 (1): LIPYR_11995 [XMX70932.1]
GH42 (1): LIPYR_00155 [XMX68630.1]
GH102 (1): LIPYR_15785 [XMX71664.1]
GH171 (2): LIPYR_15010 [XMX71516.1]; LIPYR_08380 [XMX70229.1]
GT2 (17): LIPYR_07235 [XMX70005.1]; LIPYR_07230 [XMX70004.1]; LIPYR_11250 [XMX70785.1]; LIPYR_07275 [XMX70013.1]; LIPYR_07135 [XMX69985.1]; LIPYR_08240 [XMX70204.1]; LIPYR_08145 [XMX70185.1]; LIPYR_08665 [XMX70284.1]; LIPYR_07240 [XMX70006.1]; LIPYR_12200 [XMX70972.1]; LIPYR_07265 [XMX70011.1]; LIPYR_14615 [XMX71439.1]; LIPYR_14675 [XMX71451.1]; LIPYR_02260 [XMX69038.1]; LIPYR_12530 [XMX71037.1]; LIPYR_07270 [XMX70012.1]; LIPYR_06985 [XMX69955.1]
GT4 (11): LIPYR_07165 [XMX69991.1]; LIPYR_07185 [XMX69995.1]; LIPYR_01005 [XMX68793.1]; LIPYR_18155 [XMX72132.1]; LIPYR_02880 [XMX69162.1]; LIPYR_01010 [XMX68794.1]; LIPYR_09640 [XMX70473.1]; LIPYR_09035 [XMX70356.1]; LIPYR_03060 [XMX69196.1]; LIPYR_16905 [XMX71886.1]; LIPYR_01015 [XMX68795.1]
GT9 (2): LIPYR_09040 [XMX70357.1]; LIPYR_11175 [XMX70770.1]
GT19 (1): LIPYR_04970 [XMX69565.1]
GT26 (1): LIPYR_08215 [XMX70199.1]
GT28 (1): LIPYR_08485 [XMX70250.1]
GT30 (1): LIPYR_06455 [XMX69852.1]
GT51 (6): LIPYR_09110 [XMX70371.1]; LIPYR_05505 [XMX69668.1]; LIPYR_02655 [XMX69117.1]; LIPYR_15910 [XMX71689.1]; LIPYR_04760 [XMX69524.1]; LIPYR_04640 [XMX69501.1]
GT89 (2): LIPYR_08165 [XMX70189.1]; LIPYR_17645 [XMX72030.1]
GT119 (2): LIPYR_11415 [XMX70817.1]; LIPYR_08480 [XMX70249.1]
GT121 (2): LIPYR_09030 [XMX70355.1]; LIPYR_08660 [XMX70283.1]
GTnc (3): LIPYR_07205 [XMX69999.1]; LIPYR_07215 [XMX70001.1]; LIPYR_18150 [XMX72131.1]
CE11 (1): LIPYR_09610 [XMX70467.1]
CBM50 (4): LIPYR_16720 [XMX71849.1]; LIPYR_01385 [XMX68868.1]; LIPYR_12645 [XMX71058.1]; LIPYR_09945 [XMX70530.1]
CBM50+CBM50 (1): LIPYR_04750 [XMX69522.1]
CBMnc (1): LIPYR_07855 [XMX70128.1]